Organism: Daucus carota
Source: MapMan bin assignment (PLAZA 5.0)

Genes assigned to this bin (2):
- DCAR_003680
- DCAR_013848

MapMan bin: Vesicle trafficking > endocytic trafficking > ESCRT-mediated sorting > ESCRT-I complex > auxiliary VPS23-interacting component SH3P2
Identifier: 22.4.1.1.4
Parent bin: Vesicle trafficking > endocytic trafficking > ESCRT-mediated sorting > ESCRT-I complex
